Hexose metabolism in Candidatus Rickettsiella isopodorum

Class: Carbohydrate metabolism. Proteins placed by automatic annotation (unreviewed entries).

Member: aldose 1-epimerase (EC 5.1.3.3). Genes: A1D18_05995 (A0A1J8P3S0)
  alpha-D-glucose = beta-D-glucose [RHEA:10264]
